Ether lipid metabolism - Clavibacter quasicaliforniensis A4868
KEGG pathway cqs00565
Organism: Clavibacter quasicaliforniensis A4868
Projected from a reference pathway through KEGG orthologs, so not all of it need apply to this organism.
Only part of this genome's gene assignments is listed here.
Class: Metabolism > Lipid metabolism

## Reactions
- O-1-Alk-1-enyl-2-acyl-sn-glycero-3-phosphoethanolamine => 1-Alkenyl-2-acylglycerol. O-1-Alk-1-enyl-2-acyl-sn-glycero-3-phosphoethanolamine + H2O <=> 1-Alkenyl-2-acylglycerol + Ethanolamine phosphate (R07381, EC 3.1.4.3). Catalysed by phospholipase C: NL142_02405.
